Propanoyl-CoA degradation in Sphingobium fluviale

Class: Metabolic intermediate metabolism. Proteins placed by automatic annotation (unreviewed entries).

Sub-pathway: succinyl-CoA from propanoyl-CoA
Step 1 of 3: propionyl-CoA carboxylase (EC 6.4.1.3). Genes: EQG66_12340 (A0A4Q1KF62)
  propanoyl-CoA + hydrogencarbonate + ATP = (S)-methylmalonyl-CoA + ADP + phosphate + H(+) [RHEA:23720]
